Organism: Duganella flavida. Proteins placed by automatic annotation (unreviewed entries).

Member: diacylglycerol O-acyltransferase (EC 2.3.1.20). Genes: GTP46_05150 (A0A6L8K477)
  an acyl-CoA + a 1,2-diacyl-sn-glycerol = a triacyl-sn-glycerol + CoA [RHEA:10868]

Pathway: triacylglycerol biosynthesis (glycerolipid metabolism) in Duganella flavida.
